# Kl
Organism: Rattus norvegicus
Protein name: Klotho

Ligands in cell-cell communication lists:
Fgf23 (Fibroblast growth factor 23): listed by ConnectomeDB2025; inferred from the human pair; PMID 30605400